Organism: Lactuca sativa
Source: MapMan bin assignment (PLAZA 5.0)

Genes assigned to this bin (2):
- Lsat_1_v5_gn_2_108521
- Lsat_1_v5_gn_4_16040

MapMan bin: RNA processing > RNA modification > tRNA methylation > TRM9-TRM112 tRNA uridine-methyltransferase complex > component TRM112
Identifier: 16.5.7.4.2
Parent bin: RNA processing > RNA modification > tRNA methylation > TRM9-TRM112 tRNA uridine-methyltransferase complex
